# Sphingolipid metabolism - Perognathus longimembris pacificus (Pacific pocket mouse)
KEGG pathway plop00600
Organism: Perognathus longimembris pacificus (Pacific pocket mouse) (Eukaryotes > Animals > Mammals > Rodents)
Projected from a reference pathway through KEGG orthologs, so not all of it need apply to this organism.
Class: Metabolism > Lipid metabolism

[Sphingosine biosynthesis (module M00099, complete in this genome)]
1) Palmitoyl-CoA => 3-Dehydrosphinganine. Palmitoyl-CoA + L-Serine <=> 3-Dehydrosphinganine + CoA + CO2 (R01281, EC 2.3.1.50). Catalysed by serine palmitoyltransferase: Sptlc1 (125347761), Sptlc3 (125353709), Sptlc2 (125363661).
2) 3-Dehydrosphinganine => Sphinganine. Sphinganine + NADP+ <=> 3-Dehydrosphinganine + NADPH + H+ (R02978, EC 1.1.1.102). Catalysed by 3-dehydrosphinganine reductase: Kdsr (125363769).
3) Sphinganine => Dihydroceramide. Acyl-CoA + Sphinganine <=> CoA + Dihydroceramide (R06517, EC 2.3.1.291, 2.3.1.297, 2.3.1.298, 2.3.1.299). Catalysed by sphingoid base N-stearoyltransferase: Cers1 (125348942); sphingoid base N-palmitoyltransferase: Cers6 (125350590), Cers5 (125364921); very-long-chain ceramide synthase: Cers4 (125348680), Cers2 (125360018); very-long-chain ceramide synthase / ultra-long-chain ceramide synthase: Cers3 (125368509).
4) Dihydroceramide => N-Acylsphingosine. Reaction R06519. No gene is listed for this step.
5) N-Acylsphingosine => Sphingosine. N-Acylsphingosine + H2O <=> Fatty acid + Sphingosine (R01494, EC 3.5.1.23). Catalysed by alkaline ceramidase: Acer1 (125347927), Acer2 (125359422); acid ceramidase: Asah1 (125339342); neutral ceramidase: 125343128, 125343139.

[Lactosylceramide biosynthesis (module M00066, complete in this genome)]
1) N-Acylsphingosine => Glucosylceramide. UDP-glucose + N-Acylsphingosine <=> UDP + Glucosylceramide (R01497, EC 2.4.1.80). Catalysed by ceramide glucosyltransferase: Ugcg (125346497).
2) Glucosylceramide => Lactosylceramide. Glucosylceramide + UDP-alpha-D-galactose <=> Lactosylceramide + UDP (R03354, EC 2.4.1.274). Catalysed by beta-1,4-galactosyltransferase 6: B4galt6 (125364077); beta-1,4-galactosyltransferase 5: B4galt5 (125353878).

[Sphingosine degradation (module M00100, complete in this genome)]
1) Sphingosine => Sphingosine 1-phosphate. Sphingosine + ATP <=> Sphingosine 1-phosphate + ADP (R01926, EC 2.7.1.91). Catalysed by sphingosine kinase: Sphk2 (125338852), Sphk1 (125365222).
2) Sphingosine 1-phosphate => Ethanolamine phosphate. Sphingosine 1-phosphate <=> Ethanolamine phosphate + Hexadecenal (R06516, EC 4.1.2.27). Catalysed by sphinganine-1-phosphate aldolase: 125344130, Sgpl1 (125346422).

[Sulfoglycolipids biosynthesis, ceramide/1-alkyl-2-acylglycerol => sulfatide/seminolipid (module M00067, complete in this genome)]
1) N-Acylsphingosine => Galactosylceramide. UDP-alpha-D-galactose + N-Acylsphingosine <=> UDP + Galactosylceramide (R01500, EC 2.4.1.47). Catalysed by ceramide galactosyltransferase: Ugt8 (125341473).
2) Galactosylceramide => Sulfatide. 3'-Phosphoadenylyl sulfate + Galactosylceramide <=> Adenosine 3',5'-bisphosphate + Sulfatide (R04017, EC 2.8.2.11). Catalysed by galactosylceramide sulfotransferase: Gal3st1 (125349284).
3) New starting compound: 1-Alkyl-2-acylglycerol => Galactosyl-1-alkyl-2-acylglycerol. 1-Alkyl-2-acylglycerol + UDP-alpha-D-galactose <=> Galactosyl-1-alkyl-2-acylglycerol + UDP (R10804, EC 2.4.1.47). Catalysed by ceramide galactosyltransferase: Ugt8.
4) Galactosyl-1-alkyl-2-acylglycerol => Seminolipid. 3'-Phosphoadenylyl sulfate + Galactosyl-1-alkyl-2-acylglycerol <=> Adenosine 3',5'-bisphosphate + Seminolipid (R10805, EC 2.8.2.11). Catalysed by galactosylceramide sulfotransferase: Gal3st1.

[Further reactions]
Dihydroceramide => Sphinganine. Dihydroceramide + H2O <=> Fatty acid + Sphinganine (R06518, EC 3.5.1.23). Catalysed by dihydroceramidase: Acer3 (125361706); acid ceramidase: Asah1; neutral ceramidase: 125343128, 125343139.
Sphinganine => Sphinganine 1-phosphate. ATP + Sphinganine <=> ADP + Sphinganine 1-phosphate (R02976, EC 2.7.1.91). Catalysed by sphingosine kinase: Sphk2, Sphk1.
Sphinganine 1-phosphate => Ethanolamine phosphate. Sphinganine 1-phosphate <=> Ethanolamine phosphate + Hexadecanal (R02464, EC 4.1.2.27). Catalysed by sphinganine-1-phosphate aldolase: 125344130, Sgpl1.
Sphinganine 1-phosphate => Sphinganine. Sphinganine 1-phosphate + H2O <=> Sphinganine + Orthophosphate (R06520, EC 3.1.3.4). Catalysed by phospholipid phosphatase: Plpp2 (125348549), Plpp3 (125355210), Plpp1 (125367813); sphingosine-1-phosphate phosphatase 1: Sgpp1 (125363184); sphingosine-1-phosphate phosphotase 2: Sgpp2 (125350258).
Phytoceramide => Phytosphingosine. Phytoceramide + H2O <=> Fatty acid + Phytosphingosine (R06528, EC 3.5.1.23). Catalysed by acid ceramidase: Asah1; neutral ceramidase: 125343128, 125343139.
Ceramide 1-phosphate => N-Acylsphingosine. Ceramide 1-phosphate + H2O <=> N-Acylsphingosine + Orthophosphate (R06522, EC 3.1.3.4). Catalysed by phospholipid phosphatase: Plpp2, Plpp3, Plpp1; sphingosine-1-phosphate phosphatase 1: Sgpp1; sphingosine-1-phosphate phosphotase 2: Sgpp2.
Galactosylceramide => N-Acylsphingosine. Galactosylceramide + H2O <=> D-Galactose + N-Acylsphingosine (R03617, EC 3.2.1.46). Catalysed by galactosylceramidase: Galc (125362902).
Sphingomyelin => N-Acylsphingosine. Sphingomyelin + H2O <=> N-Acylsphingosine + Choline phosphate (R02541, EC 3.1.4.12). Catalysed by sphingomyelin phosphodiesterase: Smpd1 (125361385); sphingomyelin phosphodiesterase 2: Smpd2 (125357063); sphingomyelin phosphodiesterase 3: Smpd3 (125358258); sphingomyelin phosphodiesterase 4: Smpd4 (125349351); ectonucleotide pyrophosphatase/phosphodiesterase family member 7: Enpp7 (125366314).
N-Acylsphingosine <=> Sphingomyelin. N-Acylsphingosine + Phosphatidylcholine <=> Sphingomyelin + 1,2-Diacyl-sn-glycerol (R08969, EC 2.7.8.27). Catalysed by sphingomyelin synthase / ceramide phosphoethanolamine synthase / phosphatidylethanolamine phospholipase C: Sgms2 (125341416), Sgms1 (125346323).
N-Acylsphingosine => Ceramide phosphoethanolamine. Phosphatidylethanolamine + N-Acylsphingosine <=> Ceramide phosphoethanolamine + 1,2-Diacyl-sn-glycerol (R13541, EC 2.7.8.48). Catalysed by sphingomyelin synthase / ceramide phosphoethanolamine synthase / phosphatidylethanolamine phospholipase C: Sgms2, Sgms1; ceramide phosphoethanolamine synthase / phosphatidylethanolamine phospholipase C: Samd8 (125346490).
Digalactosylceramide => Galactosylceramide. Digalactosylceramide + H2O <=> Galactosylceramide + D-Galactose (R04019, EC 3.2.1.22). Catalysed by alpha-galactosidase: Gla (125343994).
Sulfatide => Galactosylceramide. Sulfatide + H2O <=> Galactosylceramide + Sulfate (R04856, EC 3.1.6.8). Catalysed by arylsulfatase A: Arsa (125356741).
Digalactosylceramide => Digalactosylceramide sulfate. 3'-Phosphoadenylyl sulfate + Digalactosylceramide <=> Adenosine 3',5'-bisphosphate + Digalactosylceramide sulfate (R05105, EC 2.8.2.11). Catalysed by galactosylceramide sulfotransferase: Gal3st1.
Sphingosine => N-Acylsphingosine. Acyl-CoA + Sphingosine <=> CoA + N-Acylsphingosine (R01496, EC 2.3.1.291, 2.3.1.297, 2.3.1.298, 2.3.1.299). Catalysed by sphingoid base N-stearoyltransferase: Cers1; sphingoid base N-palmitoyltransferase: Cers6, Cers5; very-long-chain ceramide synthase: Cers4, Cers2; very-long-chain ceramide synthase / ultra-long-chain ceramide synthase: Cers3.
Sphingosine => Psychosine. UDP-alpha-D-galactose + Sphingosine <=> UDP + Psychosine (R01928, EC 2.4.1.47). Catalysed by ceramide galactosyltransferase: Ugt8.
Psychosine => Sphingosine. Psychosine + H2O <=> D-Galactose + Sphingosine (R13179, EC 3.2.1.46). Catalysed by galactosylceramidase: Galc.
Glucosylceramide => N-Acylsphingosine. Glucosylceramide + H2O <=> D-Glucose + N-Acylsphingosine (R01498, EC 3.2.1.45). Catalysed by glucosylceramidase: Gba1 (125359141); non-lysosomal glucosylceramidase: Gba2 (125339696).
Lactosylceramide => Glucosylceramide. Lactosylceramide + H2O <=> Glucosylceramide + D-Galactose (R03355, EC 3.2.1.23). Catalysed by beta-galactosidase: Glb1 (125353149).
Lactosylceramide => Lactosylceramide sulfate. 3'-Phosphoadenylyl sulfate + Lactosylceramide <=> Adenosine 3',5'-bisphosphate + Lactosylceramide sulfate (R12960, EC 2.8.2.11). Catalysed by galactosylceramide sulfotransferase: Gal3st1.
Lactosylceramide sulfate => Lactosylceramide. Lactosylceramide sulfate + H2O <=> Lactosylceramide + Sulfate (R12961, EC 3.1.6.8). Catalysed by arylsulfatase A: Arsa.
Lactosylceramide sulfate => Gangliotriaosylceramide-II3 sulfate. UDP-N-acetyl-D-galactosamine + Lactosylceramide sulfate <=> UDP + Gangliotriaosylceramide-II3 sulfate (R12962, EC 2.4.1.92). Catalysed by (N-Acetylneuraminyl)-galactosylglucosylceramide N-acetylgalactosaminyltransferase: B4galnt1 (125362144).
Gangliotriaosylceramide-II3 sulfate => Lactosylceramide sulfate. Gangliotriaosylceramide-II3 sulfate + H2O <=> Lactosylceramide sulfate + N-Acetyl-D-galactosamine (R12963, EC 3.2.1.52). Catalysed by hexosaminidase: Hexb (125367402), Hexa (125368525).
Sphingosine 1-phosphate => Sphingosine. Sphingosine 1-phosphate + H2O <=> Sphingosine + Orthophosphate (R06521, EC 3.1.3.4). Catalysed by phospholipid phosphatase: Plpp2, Plpp3, Plpp1; sphingosine-1-phosphate phosphatase 1: Sgpp1; sphingosine-1-phosphate phosphotase 2: Sgpp2.
GM4 => Galactosylceramide. Galactosylceramide + N-Acetylneuraminate <=> GM4 + H2O (R04018, EC 3.2.1.18). Catalysed by sialidase-1: Neu1 (125352786); sialidase-2/3/4: Neu4 (125349877), Neu2 (125350171), Neu3 (125362246).
Globoside => alpha-D-Galactosyl-(1->4)-beta-D-galactosyl-(1->4)-beta-D-glucosyl-(1<->1)-ceramide. alpha-D-Galactosyl-(1->4)-beta-D-galactosyl-(1->4)-beta-D-glucosyl-(1<->1)-ceramide + N-Acetyl-D-galactosamine <=> Globoside + H2O (R04184, EC 3.2.1.52). Catalysed by hexosaminidase: Hexb, Hexa.
alpha-D-Galactosyl-(1->4)-beta-D-galactosyl-(1->4)-beta-D-glucosyl-(1<->1)-ceramide => Lactosylceramide. alpha-D-Galactosyl-(1->4)-beta-D-galactosyl-(1->4)-beta-D-glucosyl-(1<->1)-ceramide + H2O <=> D-Galactose + Lactosylceramide (R03618, EC 3.2.1.22). Catalysed by alpha-galactosidase: Gla.
D-Galactosyl-N-acetyl-D-galactosaminyl-(N-acetylneuraminyl)-D-galactosyl-D-glucosylceramide => N-Acetyl-D-galactosaminyl-(N-acetylneuraminyl)-D-galactosyl-D-glucosylceramide. D-Galactosyl-N-acetyl-D-galactosaminyl-(N-acetylneuraminyl)-D-galactosyl-D-glucosylceramide + H2O <=> N-Acetyl-D-galactosaminyl-(N-acetylneuraminyl)-D-galactosyl-D-glucosylceramide + D-Galactose (R04633, EC 3.2.1.23). Catalysed by beta-galactosidase: Glb1.
N-Acetyl-D-galactosaminyl-(N-acetylneuraminyl)-D-galactosyl-D-glucosylceramide => GM3. N-Acetyl-D-galactosaminyl-(N-acetylneuraminyl)-D-galactosyl-D-glucosylceramide + H2O <=> GM3 + N-Acetyl-D-galactosamine (R04586, EC 3.2.1.52). Catalysed by hexosaminidase: Hexb, Hexa.
GM3 => Lactosylceramide. Lactosylceramide + N-Acetylneuraminate <=> GM3 + H2O (R03491, EC 3.2.1.18). Catalysed by sialidase-1: Neu1; sialidase-2/3/4: Neu4, Neu2, Neu3.
GA1 => GA2. GA1 + H2O <=> GA2 + D-Galactose (R05112, EC 3.2.1.23). Catalysed by beta-galactosidase: Glb1.
GA2 => Lactosylceramide. GA2 + H2O <=> Lactosylceramide + N-Acetyl-D-galactosamine (R03492, EC 3.2.1.52). Catalysed by hexosaminidase: Hexb, Hexa.
D-Glucosylsphingosine => Sphingosine. D-Glucosylsphingosine + H2O <=> D-Glucose + Sphingosine (R13178, EC 3.2.1.45). Catalysed by glucosylceramidase: Gba1; non-lysosomal glucosylceramidase: Gba2.

[Other genes on the map]
Psap (125346430): prosaposin isoform X1 [K12382]
Psapl1 (125364814): LOW QUALITY PROTEIN: proactivator polypeptide-like 1 [K12382]
Gm2a (125341817): ganglioside GM2 activator [K12383]

[Modules complete in this genome]
Lactosylceramide biosynthesis (M00066)
Sphingosine biosynthesis (M00099)
Sphingosine degradation (M00100)
Sulfoglycolipids biosynthesis, ceramide/1-alkyl-2-acylglycerol => sulfatide/seminolipid (M00067)
Ceramide biosynthesis (M00094)
